Organism: Nocardioides piscis. Proteins placed by automatic annotation (unreviewed entries).

Sub-pathway: XMP from IMP
Step 1 of 1: IMP dehydrogenase (EC 1.1.1.205). Genes: guaB (G7071_08420, A0A6G7YFA9)
  IMP + NAD(+) + H2O = XMP + NADH + H(+) [RHEA:11708]

Pathway: XMP biosynthesis via de novo pathway (purine metabolism) in Nocardioides piscis.
